Organism: Peptococcus niger. Proteins placed by automatic annotation (unreviewed entries).

Other members. Genes: lspA (SAMN04489866_101180, A0A1G6RZX6)

Pathway: lipoprotein biosynthesis (signal peptide cleavage) (protein modification) in Peptococcus niger.
